Pyridoxal 5'-phosphate biosynthesis in Rhodococcus wratislaviensis

Class: Cofactor biosynthesis. Proteins placed by automatic annotation (unreviewed entries).

Member: pyridoxal 5'-phosphate synthase (glutamine hydrolyzing) (EC 4.3.3.6). Genes: pdxS (Rhow_004451, A0A402CB35)
  aldehydo-D-ribose 5-phosphate + D-glyceraldehyde 3-phosphate + L-glutamine = pyridoxal 5'-phosphate + L-glutamate + phosphate + 3 H2O + H(+) [RHEA:31507]
Member: pyridoxal 5'-phosphate synthase (glutamine hydrolyzing) (EC 4.3.3.6); glutaminase (EC 3.5.1.2). Genes: pdxT (Rhow_004455, A0A402CAY7)
  aldehydo-D-ribose 5-phosphate + D-glyceraldehyde 3-phosphate + L-glutamine = pyridoxal 5'-phosphate + L-glutamate + phosphate + 3 H2O + H(+) [RHEA:31507]
  L-glutamine + H2O = L-glutamate + NH4(+) [RHEA:15889]
